# Amino acid metabolism > biosynthesis > glutamate family > glutamate-derived amino acids > ornithine > N-acetylglutamate synthase

Organism: Zoysia japonica ssp. nagirizaki
Source: MapMan bin assignment (PLAZA 5.0)

Genes assigned to this bin (2):
- Zjn_sc00044.1.g00240.1.sm.mkhc
- Zjn_sc00103.1.g01050.1.sm.mkhc

Identifier: 4.1.1.1.1.1
Parent bin: Amino acid metabolism > biosynthesis > glutamate family > glutamate-derived amino acids > ornithine
